Pentose phosphate pathway in Arsukibacterium tuosuense

Class: Carbohydrate degradation. Proteins placed by automatic annotation (unreviewed entries).

Sub-pathway: D-ribose 5-phosphate from D-ribulose 5-phosphate (non-oxidative stage)
Step 1 of 1: ribose-5-phosphate isomerase (EC 5.3.1.6). Genes: rpiA (SAMN06297280_1016, A0A285IGC2)
  aldehydo-D-ribose 5-phosphate = D-ribulose 5-phosphate [RHEA:14657]

Sub-pathway: D-glyceraldehyde 3-phosphate and beta-D-fructose 6-phosphate from D-ribose 5-phosphate and D-xylulose 5-phosphate (non-oxidative stage)
Step 2 of 3: transaldolase (EC 2.2.1.2). Genes: tal (SAMN06297280_2734, A0A285J4L5)
  D-sedoheptulose 7-phosphate + D-glyceraldehyde 3-phosphate = D-erythrose 4-phosphate + beta-D-fructose 6-phosphate [RHEA:17053]

Sub-pathway: D-ribulose 5-phosphate from D-glucose 6-phosphate (oxidative stage)
Step 1 of 3: glucose-6-phosphate dehydrogenase (NADP(+)) (EC 1.1.1.49); glucose-6-phosphate dehydrogenase [NAD(P)(+)] (EC 1.1.1.363). Genes: zwf (SAMN06297280_0356, A0A285I1I6)
  D-glucose 6-phosphate + NADP(+) = 6-phospho-D-glucono-1,5-lactone + NADPH + H(+) [RHEA:15841]
Step 2 of 3: 6-phosphogluconolactonase (EC 3.1.1.31). Genes: pgl (SAMN06297280_0355, A0A285I1H7)
  6-phospho-D-glucono-1,5-lactone + H2O = 6-phospho-D-gluconate + H(+) [RHEA:12556]
Step 3 of 3: phosphogluconate dehydrogenase (NADP(+)-dependent, decarboxylating) (EC 1.1.1.44). Genes: SAMN06297280_0474 (A0A285I457)
  6-phospho-D-gluconate + NADP(+) = D-ribulose 5-phosphate + CO2 + NADPH [RHEA:10116]
